Proline biosynthesis in Pseudodesulfovibrio aespoeensis Aspo-2

Genome GCF_000176915.2 (Thermodesulfobacteriota); 3 of 4 orthologous groups present.

- ProB, Glutamate 5-kinase (COG0263; EC 2.7.2.11): DAES_RS14445 (WP_013515777.1, 396 aa)
- ProA, Gamma-glutamyl phosphate reductase (COG0014; EC 1.2.1.41): DAES_RS11865 (WP_013515268.1, 419 aa)
- ProC, Pyrroline-5-carboxylate reductase (COG0345; EC 1.5.1.2): DAES_RS07580 (WP_013514448.1, 265 aa)
Not found in this genome: OCDMu (COG2423)
